One subsystem of AGORA2 Aeromonas hydrophila AH10, a genome-scale metabolic model of Aeromonas hydrophila AH10, version 2.01: 20 reactions and 23 genes.

1. aconitase (half-reaction A, Citrate hydro-lyase), EC 4.2.1.3
   Citrate ⇌ cis-Aconitate + H2O  (cytosol)
   Genes: Aeromonas_hydrophila_AH10__.RAST.CDS.477 or (Aeromonas_hydrophila_AH10__.RAST.CDS.477 and unknown gene)
   MetaNetX MNXR443

2. aconitase (half-reaction B, Isocitrate hydro-lyase), EC 4.2.1.3
   cis-Aconitate + H2O ⇌ Isocitrate  (cytosol)
   Genes: Aeromonas_hydrophila_AH10__.RAST.CDS.477 or (Aeromonas_hydrophila_AH10__.RAST.CDS.477 and unknown gene)
   MetaNetX MNXR30609

3. isocitrate dehydrogenase NAD irreversible
   Isocitrate + NAD+ → 2-Oxoglutarate + CO2 + NADH  (cytosol)
   Genes: Aeromonas_hydrophila_AH10__.RAST.CDS.3512

4. isocitrate dehydrogenase (NADP), EC 1.1.1.42
   Isocitrate + NADP+ ⇌ 2-Oxoglutarate + CO2 + NADPH  (cytosol)

5. 2-oxoglutarate dehydrogenase, EC 1.2.4.2
   2-Oxoglutarate + H+ + Thiamine diphosphate → 3-Carboxy-1-hydroxypropyl-ThPP + CO2  (cytosol)
   Genes: Aeromonas_hydrophila_AH10__.RAST.CDS.2588
   MetaNetX MNXR70375

6. 3-Carboxy-1-hydroxypropyl-ThPP:lipoamide, EC 1.2.4.2
   3-Carboxy-1-hydroxypropyl-ThPP + lipoamide ⇌ S-Succinyldihydrolipoamide + Thiamine diphosphate  (cytosol)
   Genes: Aeromonas_hydrophila_AH10__.RAST.CDS.2588
   MetaNetX MNXR79613

7. Isocitrate lyase, EC 4.1.3.1
   Isocitrate → glyoxylate + Succinate  (cytosol)
   Genes: Aeromonas_hydrophila_AH10__.RAST.CDS.1534
   MetaNetX MNXR31733

8. succinate dehydrogenase, EC 1.3.5.2
   FAD + Succinate ⇌ FADH2 + Fumarate  (cytosol)
   Genes: Aeromonas_hydrophila_AH10__.RAST.CDS.2592 or Aeromonas_hydrophila_AH10__.RAST.CDS.2591 or ((Aeromonas_hydrophila_AH10__.RAST.CDS.2589 or Aeromonas_hydrophila_AH10__.RAST.CDS.1115) and (Aeromonas_hydrophila_AH10__.RAST.CDS.2590 or Aeromonas_hydrophila_AH10__.RAST.CDS.1116) and unknown gene) or Aeromonas_hydrophila_AH10__.RAST.CDS.1112 or Aeromonas_hydrophila_AH10__.RAST.CDS.1114
   MetaNetX MNXR82874

9. fumarate reductase, EC 1.3.99.1
   Fumarate + Menaquinol 8 → Menaquinone 8 + Succinate  (cytosol)
   Genes: (Aeromonas_hydrophila_AH10__.RAST.CDS.1116 or Aeromonas_hydrophila_AH10__.RAST.CDS.2590) or (Aeromonas_hydrophila_AH10__.RAST.CDS.2592 and Aeromonas_hydrophila_AH10__.RAST.CDS.1112 and unknown genes and Aeromonas_hydrophila_AH10__.RAST.CDS.2591 and Aeromonas_hydrophila_AH10__.RAST.CDS.1114) or ((Aeromonas_hydrophila_AH10__.RAST.CDS.2589 or Aeromonas_hydrophila_AH10__.RAST.CDS.1115) and (Aeromonas_hydrophila_AH10__.RAST.CDS.1116 or Aeromonas_hydrophila_AH10__.RAST.CDS.2590))
   MetaNetX MNXR26704

10. succinate dehydrogenase (irreversible), EC 1.3.5.2
   Ubiquinone-8 + Succinate → Fumarate + Ubiquinol-8  (cytosol)
   Genes: (Aeromonas_hydrophila_AH10__.RAST.CDS.2590 or Aeromonas_hydrophila_AH10__.RAST.CDS.1116) or unknown genes and Aeromonas_hydrophila_AH10__.RAST.CDS.2591 and Aeromonas_hydrophila_AH10__.RAST.CDS.1114 and Aeromonas_hydrophila_AH10__.RAST.CDS.2592 and Aeromonas_hydrophila_AH10__.RAST.CDS.1112) or ((Aeromonas_hydrophila_AH10__.RAST.CDS.2589 or Aeromonas_hydrophila_AH10__.RAST.CDS.1115) and (Aeromonas_hydrophila_AH10__.RAST.CDS.1116 or Aeromonas_hydrophila_AH10__.RAST.CDS.2590))
   MetaNetX MNXR69008

11. fumarate reductase, EC 1.3.99.1
   2-Demethylmenaquinol 8 + Fumarate → 2-Demethylmenaquinone 8 + Succinate  (cytosol)
   Genes: (Aeromonas_hydrophila_AH10__.RAST.CDS.1116 or Aeromonas_hydrophila_AH10__.RAST.CDS.2590) or (Aeromonas_hydrophila_AH10__.RAST.CDS.1114 and Aeromonas_hydrophila_AH10__.RAST.CDS.2591 and unknown genes and Aeromonas_hydrophila_AH10__.RAST.CDS.1112 and Aeromonas_hydrophila_AH10__.RAST.CDS.2592) or ((Aeromonas_hydrophila_AH10__.RAST.CDS.2589 or Aeromonas_hydrophila_AH10__.RAST.CDS.1115) and (Aeromonas_hydrophila_AH10__.RAST.CDS.1116 or Aeromonas_hydrophila_AH10__.RAST.CDS.2590))
   MetaNetX MNXR69006

12. succinyl-CoA synthetase (ADP-forming), EC 6.2.1.5
   ATP + CoA + Succinate ⇌ ADP + phosphate + Succinyl-CoA  (cytosol)
   Genes: Aeromonas_hydrophila_AH10__.RAST.CDS.2585 and Aeromonas_hydrophila_AH10__.RAST.CDS.2586
   MetaNetX MNXR4958

13. succinyl-CoA:enzyme N6-(dihydrolipoyl)lysine S-succinyltransferase, irreversible
   dihydrolipoamide + Succinyl-CoA → S-Succinyldihydrolipoamide + CoA  (cytosol)
   Genes: Aeromonas_hydrophila_AH10__.RAST.CDS.2587

14. fumarate reductase, EC 1.3.99.1
   Fumarate + Ubiquinol-8 → Ubiquinone-8 + Succinate  (cytosol)

15. Fumarase, EC 4.2.1.2
   Fumarate + H2O ⇌ L-malate  (cytosol)
   Genes: Aeromonas_hydrophila_AH10__.RAST.CDS.2502 or Aeromonas_hydrophila_AH10__.RAST.CDS.1027
   Rhea 12463; KEGG R01082; MetaNetX MNXR99705

16. Malate Dehydrogenase, EC 1.1.1.299, 1.1.1.37
   L-malate + NAD+ ⇌ H+ + NADH + Oxaloacetate  (cytosol)
   Genes: Aeromonas_hydrophila_AH10__.RAST.CDS.3979
   Rhea 21435; KEGG R00342; MetaNetX MNXR101439

17. Oxaloacetate synthase, reversible, EC 2.3.3.1, 2.3.3.3, 4.1.3.7
   Citrate + CoA + H+ ⇌ Acetyl-CoA + H2O + Oxaloacetate  (cytosol)
   Genes: Aeromonas_hydrophila_AH10__.RAST.CDS.2594
   MetaNetX MNXR1298

18. phosphoenolpyruvate carboxykinase, EC 4.1.1.49
   ATP + Oxaloacetate → ADP + CO2 + Phosphoenolpyruvate  (cytosol)
   Genes: Aeromonas_hydrophila_AH10__.RAST.CDS.4081

19. malic enzyme (NAD), EC 1.1.1.38
   L-malate + NAD+ → CO2 + NADH + Pyruvate  (cytosol)
   Genes: Aeromonas_hydrophila_AH10__.RAST.CDS.1261 or Aeromonas_hydrophila_AH10__.RAST.CDS.3420 or Aeromonas_hydrophila_AH10__.RAST.CDS.3382
   MetaNetX MNXR3470

20. succinate dehyrdogenase, EC 1.3.99.1
   FADH2 + Ubiquinone-8 ⇌ FAD + Ubiquinol-8  (cytosol)
   Genes: ((Aeromonas_hydrophila_AH10__.RAST.CDS.2590 or Aeromonas_hydrophila_AH10__.RAST.CDS.1116) and (Aeromonas_hydrophila_AH10__.RAST.CDS.1115 or Aeromonas_hydrophila_AH10__.RAST.CDS.2589)) or Aeromonas_hydrophila_AH10__.RAST.CDS.2592 or Aeromonas_hydrophila_AH10__.RAST.CDS.2591
   MetaNetX MNXR84240

Genes: Aeromonas_hydrophila_AH10__.RAST.CDS.2588, Aeromonas_hydrophila_AH10__.RAST.CDS.477, Aeromonas_hydrophila_AH10__.RAST.CDS.1116, Aeromonas_hydrophila_AH10__.RAST.CDS.2590, Aeromonas_hydrophila_AH10__.RAST.CDS.2592, Aeromonas_hydrophila_AH10__.RAST.CDS.1112, Aeromonas_hydrophila_AH10__.RAST.CDS.2591, Aeromonas_hydrophila_AH10__.RAST.CDS.1114, Aeromonas_hydrophila_AH10__.RAST.CDS.2589, Aeromonas_hydrophila_AH10__.RAST.CDS.1115, Aeromonas_hydrophila_AH10__.RAST.CDS.2502, Aeromonas_hydrophila_AH10__.RAST.CDS.1027, Aeromonas_hydrophila_AH10__.RAST.CDS.3512, Aeromonas_hydrophila_AH10__.RAST.CDS.1534, Aeromonas_hydrophila_AH10__.RAST.CDS.3979, Aeromonas_hydrophila_AH10__.RAST.CDS.1261, Aeromonas_hydrophila_AH10__.RAST.CDS.3420, Aeromonas_hydrophila_AH10__.RAST.CDS.3382, Aeromonas_hydrophila_AH10__.RAST.CDS.2594, Aeromonas_hydrophila_AH10__.RAST.CDS.4081, Aeromonas_hydrophila_AH10__.RAST.CDS.2585, Aeromonas_hydrophila_AH10__.RAST.CDS.2586, Aeromonas_hydrophila_AH10__.RAST.CDS.2587

Subsystem: Citric acid cycle